Glycerol Metabolism IV (Glycerophosphoglycerol) (SMP0529018, PW557522)

Organism: Roseburia inulinivorans DSM 16841
Category: Metabolite Pathway / Metabolic
Propagated by homology from SMP0000934

Description:
Glycerol metabolism starts with glycerol is introduced into the cytoplasm through a glycerol channel GlpF Glycerol is then phosphorylated through an ATP mediated glycerol kinase resulting in a Glycerol 3-phosphate. This compound can also be obtained through glycerophosphoglycerol reacting with water through a glycerophosphoryl diester phosphodiesterase producing a benzyl alcohol, a hydrogen ion and a glycerol 3-phosphate or the campound can be introduced into the cytoplasm through a glycerol-3-phosphate:phosphate antiporter. Glycerol 3-phosphate is then metabolized into a dihydroxyacetone phosphate in both aerobic or anaerobic conditions. In anaerobic conditions the metabolism is done through the reaction of glycerol 3-phosphate with a menaquinone mediated by a glycerol-3-phosphate dehydrogenase protein complex. In aerobic conditions, the metabolism is done through the reaction of glycerol 3-phosphate with ubiquinone mediated by a glycerol-3-phosphate dehydrogenase [NAD(P]+]. Dihydroxyacetone phosphate is then introduced into the fructose metabolism by turning a dihydroxyacetone into an isomer through a triosephosphate isomerase resulting in a D-glyceraldehyde 3-phosphate which in turn reacts with a phosphate through a NAD dependent Glyceraldehyde 3-phosphate dehydrogenase resulting in a glyceric acid 1,3-biphosphate. This compound is desphosphorylated by a phosphoglycerate kinase resulting in a 3-phosphoglyceric acid.This compound in turn can either react with a 2,3-bisphosphoglycerate-independent phosphoglycerate mutase or a 2,3-bisphosphoglycerate-independent phosphoglycerate mutase resulting in a 2-phospho-D-glyceric acid. This compound interacts with an enolase resulting in a phosphoenolpyruvic acid and water. Phosphoenolpyruvic acid can react either through a AMP driven phosphoenoylpyruvate synthase or a ADP driven pyruvate kinase protein complex resulting in a pyruvic acid. Pyruvic acid reacts with CoA through a NAD driven pyruvate dehydrogenase complex resulting in a carbon dioxide and a Acetyl-CoA which gets incorporated into the TCA cycle pathway.

Proteins:
Shikimate dehydrogenase (NADP(+)); Phosphoglycerate kinase; Enolase; Pyruvate kinase; Glycerophosphodiester phosphodiesterase; Oxidoreductase; ATP-dependent 6-phosphofructokinase; Kinase; dTDP-glucose 4,6-dehydratase; Glyceraldehyde-3-phosphate dehydrogenase; Glycerol-3-phosphate dehydrogenase [NAD(P)+]; Triosephosphate isomerase; Phosphoglycerate mutase; Arylsulfatase; Phosphoenolpyruvate-protein phosphotransferase; Glucose-6-phosphate isomerase; Pgi

Genes in the diagram:
pyk, ROSEINA2194_00858, ROSEINA2194_04392

Compounds and other labels in the diagram:
2-Phospho-D-glyceric acid; 3-Phosphoglyceric acid; 4Fe-4S; Acetyl-CoA; Adenosine diphosphate; Adenosine monophosphate; Adenosine triphosphate; Benzyl alcohol; Calcium; Carbohydrate; Carbon dioxide; Coenzyme A; D-Glyceraldehyde 3-phosphate; Dihydroxyacetone phosphate; Disulfide ; FAD; Fructose 1,6-bisphosphate; Fructose 6-phosphate; Glucose; Glyceric acid 1,3-biphosphate; Glycerol; Glycerol 3-phosphate; Glycerophosphoglycerol; Hydrogen Ion; Magnesium; Menaquinol 8; menaquinone-8; NAD; NADH; Phosphate; Phosphoenolpyruvic acid; Protein; Pyridine; Pyruvic acid; Ubiquinol-1; Ubiquinone-1; Water; β-D-Glucose 6-phosphate

Reactions among these elements:
1. Dihydroxyacetone phosphate <=> D-Glyceraldehyde 3-phosphate; enzyme: Triosephosphate isomerase, triosephosphate isomerase
2. D-Glyceraldehyde 3-phosphate + NAD => Glyceric acid 1,3-biphosphate + Phosphate + NADH; enzyme: Glyceraldehyde-3-phosphate dehydrogenase
3. Glyceric acid 1,3-biphosphate + Adenosine diphosphate => Adenosine triphosphate + 3-Phosphoglyceric acid; enzyme: phosphoglycerate kinase
4. 3-Phosphoglyceric acid => 2-Phospho-D-glyceric acid; enzyme: phosphoglycerate mutase
5. 2-Phospho-D-glyceric acid => Phosphoenolpyruvic acid + Water; enzyme: enolase
6. Phosphoenolpyruvic acid + Adenosine diphosphate + Hydrogen Ion => Adenosine triphosphate + Pyruvic acid; enzyme: pyruvate kinase, Pyruvate kinase
7. NAD + Coenzyme A + Pyruvic acid => Acetyl-CoA + Carbon dioxide + NADH
8. β-D-Glucose 6-phosphate <=> Fructose 6-phosphate; enzyme: Glucose-6-phosphate isomerase
9. Fructose 6-phosphate + Adenosine triphosphate => Fructose 1,6-bisphosphate + Hydrogen Ion + Adenosine diphosphate; enzyme: ATP-dependent 6-phosphofructokinase